Peptidoglycan recycling in Alkaliphilus peptidifermentans DSM 18978

Class: Cell wall biogenesis. Proteins placed by automatic annotation (unreviewed entries).

Member: anhydro-N-acetylmuramic acid kinase (EC 2.7.1.170). Genes: anmK (SAMN03080606_03625, A0A1G5KP85)
  1,6-anhydro-N-acetyl-beta-muramate + ATP + H2O = N-acetyl-D-muramate 6-phosphate + ADP + H(+) [RHEA:24952]
